Retinol metabolism - Globicephala melas (long-finned pilot whale)
KEGG pathway gmf00830
Organism: Globicephala melas (long-finned pilot whale) (Eukaryotes > Animals > Mammals > Artiodactyla)
Genes are placed on KEGG's reference pathway by orthology. The organism may not use every step.
Class: Metabolism > Metabolism of cofactors and vitamins

Reactions:
beta-Carotene => Retinal. beta-Carotene + Oxygen <=> 2 Retinal (R00032, EC 1.13.11.63). Catalysed by beta-carotene 15,15'-dioxygenase: BCO1 (115856771).
Retinal => Retinoate. Retinal + NAD+ + H2O <=> Retinoate + NADH + H+ (R02123, EC 1.2.1.36). Catalysed by retinal dehydrogenase: ALDH1A3 (115861908), ALDH1A1 (115863815), ALDH1A2 (115864789).
Retinoate => all-trans-Retinoyl-beta-glucuronide. Retinoate + UDP-glucuronate <=> all-trans-Retinoyl-beta-glucuronide + UDP (R02902, EC 2.4.1.17). Catalysed by glucuronosyltransferase: 115858710.
Retinoate => all-trans-18-Hydroxyretinoic acid. Retinoate + [Reduced NADPH---hemoprotein reductase] + Oxygen <=> all-trans-18-Hydroxyretinoic acid + [Oxidized NADPH---hemoprotein reductase] + H2O (R08390, EC 1.14.14.1, 1.14.14.-). Catalysed by cytochrome P450 family 1 subfamily A1: CYP1A1 (115862800); cytochrome P450 family 2 subfamily C: 115857893; cytochrome P450 family 3 subfamily A: 115850558; long-chain fatty acid omega-monooxygenase: 115860512; cytochrome P450 family 26 subfamily A: CYP26A1 (115857994); cytochrome P450 family 26 subfamily B: CYP26B1 (115864094); cytochrome P450 family 26 subfamily C: CYP26C1 (115857792).
Retinoate => all-trans-5,6-Epoxyretinoic acid. Retinoate + NADPH + H+ + Oxygen <=> all-trans-5,6-Epoxyretinoic acid + NADP+ + H2O (R08391, EC 1.14.14.1). Catalysed by cytochrome P450 family 2 subfamily S1: 115862407; cytochrome P450 family 3 subfamily A: 115850558.
Retinoate => all-trans-4-Hydroxyretinoic acid. Retinoate + [Reduced NADPH---hemoprotein reductase] + Oxygen <=> all-trans-4-Hydroxyretinoic acid + [Oxidized NADPH---hemoprotein reductase] + H2O (R08392, EC 1.14.14.1, 1.14.14.-). Catalysed by cytochrome P450 family 1 subfamily A1: CYP1A1; cytochrome P450 family 1 subfamily A2: CYP1A2 (115862937); cytochrome P450 family 2 subfamily C: 115857893; cytochrome P450 family 2 subfamily S1: 115862407; cytochrome P450 family 2 subfamily W1: CYP2W1 (115850412); cytochrome P450 family 3 subfamily A: 115850558; cytochrome P450 family 26 subfamily A: CYP26A1; cytochrome P450 family 26 subfamily B: CYP26B1; cytochrome P450 family 26 subfamily C: CYP26C1.
11-cis-Retinal <=> 11-cis-Retinol. 11-cis-Retinol + NAD+ <=> 11-cis-Retinal + NADH + H+ (R03048, EC 1.1.1.315, 1.1.1.-). Catalysed by 11-cis-retinol dehydrogenase / 3alpha-hydroxysteroid dehydrogenase: RDH5 (115858631); retinol dehydrogenase 10: RDH10 (115854930).
11-cis-Retinol => 11-cis-Retinyl palmitate. Palmitoyl-CoA + 11-cis-Retinol <=> CoA + 11-cis-Retinyl palmitate (R08381, EC 2.3.1.76). Catalysed by diacylglycerol O-acyltransferase 1: DGAT1 (115863344).
11-cis-Retinol => 11-cis-Retinyl palmitate. Palmitoylphosphatidylcholine + 11-cis-Retinol <=> 11-cis-Retinyl palmitate + 2-Acyl-sn-glycero-3-phosphocholine (R08389, EC 2.3.1.135). Catalysed by phosphatidylcholine-retinol O-acyltransferase: LRAT (115864501).
11-cis-Retinal <=> 11-cis-Retinol. 11-cis-Retinol + NADP+ <=> 11-cis-Retinal + NADPH + H+ (R08380, EC 1.1.1.-). Catalysed by retinol dehydrogenase 10: RDH10.
9-cis-Retinol <=> 9-cis-Retinal. 9-cis-Retinol + NAD+ <=> 9-cis-Retinal + NADH + H+ (R08382, EC 1.1.1.315). Catalysed by 11-cis-retinol dehydrogenase / 3alpha-hydroxysteroid dehydrogenase: RDH5.
9-cis-Retinal => 9-cis-Retinoic acid. 9-cis-Retinal + NAD+ + H2O <=> 9-cis-Retinoic acid + NADH + H+ (R08385, EC 1.2.1.36). Catalysed by retinal dehydrogenase: ALDH1A3, ALDH1A1, ALDH1A2.
9-cis-Retinol <=> 9-cis-Retinal. 9-cis-Retinol + NADP+ <=> 9-cis-Retinal + NADPH + H+ (R08383, EC 1.1.1.-). Catalysed by dehydrogenase/reductase SDR family member 4: 115852135; retinol dehydrogenase 12: RDH12 (115852428).
Retinol <=> Retinal. Retinol + NAD+ <=> Retinal + NADH + H+ (R02124, EC 1.1.1.1, 1.1.1.105). Catalysed by retinol dehydrogenase 16: 115850599; 17beta-estradiol 17-dehydrogenase / all-trans-retinol dehydrogenase (NAD+) / 3alpha(17beta)-hydroxysteroid dehydrogenase (NAD+): HSD17B6 (115858583); alcohol dehydrogenase 1/7: ADH1C (115858062); alcohol dehydrogenase 4: 115858157; all-trans-retinol dehydrogenase (NAD+): 115855005; dehydrogenase/reductase SDR family member 7C: DHRS7C (115856186).
Retinol => Retinyl ester. Acyl-CoA + Retinol <=> CoA + Retinyl ester (R02366, EC 2.3.1.76). Catalysed by diacylglycerol O-acyltransferase 1: DGAT1; diacylglycerol O-acyltransferase 2-like protein 4: AWAT2 (115850032).
Retinyl ester => Retinol. Retinyl palmitate + H2O <=> Retinol + Hexadecanoic acid (R02368, EC 3.1.1.-). Catalysed by patatin-like phospholipase domain-containing protein 4: PNPLA4 (115842405).
Retinol <=> Retinyl palmitate. Palmitoyl-CoA + Retinol <=> CoA + Retinyl palmitate (R02367, EC 2.3.1.76). Catalysed by diacylglycerol O-acyltransferase 1: DGAT1; diacylglycerol O-acyltransferase 2-like protein 4: AWAT2.
Retinol => all-trans-13,14-Dihydroretinol. all-trans-13,14-Dihydroretinol + Acceptor <=> Retinol + Reduced acceptor (R07163, EC 1.3.99.23). Catalysed by all-trans-retinol 13,14-reductase: RETSAT (115842508).
Retinol <=> Retinal. Retinol + NADP+ <=> Retinal + NADPH + H+ (R08379, EC 1.1.1.300, 1.1.1.-). Catalysed by short-chain dehydrogenase/reductase 3: DHRS3 (115864381); dehydrogenase/reductase SDR family member 4: 115852135; retinol dehydrogenase 8: RDH8 (115865503); retinol dehydrogenase 10: RDH10; retinol dehydrogenase 12: RDH12.
Retinol => Retinyl ester. Phosphatidylcholine + Retinol <=> 2-Acyl-sn-glycero-3-phosphocholine + Retinyl ester (R08387, EC 2.3.1.135). Catalysed by phosphatidylcholine-retinol O-acyltransferase: LRAT.
Retinyl ester => 11-cis-Retinol. Retinyl ester + H2O <=> 11-cis-Retinol + Fatty acid (R08388, EC 3.1.1.64). Catalysed by retinoid isomerohydrolase / lutein isomerase: RPE65 (115858253).
Retinol => all-trans-3,4-Didehydroretinol. Retinol + 2 Reduced adrenal ferredoxin + 2 H+ + Oxygen <=> all-trans-3,4-Didehydroretinol + 2 Oxidized adrenal ferredoxin + 2 H2O (R11952, EC 1.14.19.53). Catalysed by all-trans-retinol 3,4-desaturase: CYP27C1 (115843920).
